EMBL GEMs Pseudonocardia autotrophica NRRL B 16064: Tyrosine metabolism
Organism: Pseudonocardia autotrophica NRRL B 16064
6 reactions and 8 genes.
The model file names no subsystems; reactions are grouped by the subsystem or pathway that their identifiers have in BiGG, VMH, KEGG or MetaCyc, so a group may be only a fragment of its pathway.

- 3-(4-Hydroxyphenyl)pyruvate + O2 -> CO2 + Homogentisate in the cytosol. 4 Hydroxyphenylpyruvateoxygen oxidoreductase (EC 1.13.11.27), encoded by WP_037045321.1.
- O2 + Homogentisate -> H+ + 4 Maleylacetoacetate in the cytosol. Homogentisateoxygen 1 2 oxidoreductase  decyclizing (EC 1.13.11.5), encoded by WP_037039897.1 or WP_037040590.1.
- 4 Maleylacetoacetate -> 4 Fumarylacetoacetate in the cytosol. Maleylacetoacetate isomerase (EC 5.2.1.2), no gene assigned.
- H2O + 4 Fumarylacetoacetate -> Acetoacetate + Fumarate + H+ in the cytosol. Fumarylacetoacetase (EC 3.7.1.2), encoded by WP_037040596.1 or WP_037052212.1.
- 2-Hydroxyhepta-2-4-dienedioate <-> 2-Oxohept-3-ene-1,7-dioate in the cytosol. 2-hydroxyhepta-2,4-diene-1,7-dioate isomerase, encoded by WP_037040757.1 or WP_063739840.1.
- H2O + 2-Oxohept-3-ene-1,7-dioate -> 2,4-Dihydroxyhept-2-enedioate in the cytosol. 2-oxo-hept-3-ene-1,7-dioate hydratase (EC 4.2.1.-), encoded by WP_037040729.1.